A KEGG organism pathway
Organism: Rickettsia massiliae MTU5 (Prokaryotes > Bacteria > Alphaproteobacteria > Rickettsia)
Genes are placed on KEGG's reference pathway by orthology. The organism may not use every step.

## Reaction sequence 1
Step 1: Acetyl-[acyl-carrier protein] + Malonyl-[acyl-carrier protein] => Acetoacetyl-[acp]. Acetyl-[acyl-carrier protein] + Malonyl-[acyl-carrier protein] <=> Acetoacetyl-[acp] + CO2 + Acyl-carrier protein (R04355, EC 2.3.1.179). Catalysed by 3-oxoacyl-[acyl-carrier-protein] synthase II: fabF (RMA_1206).
Step 2: Acetoacetyl-[acp] <=> (3R)-3-Hydroxybutanoyl-[acyl-carrier protein]. (3R)-3-Hydroxybutanoyl-[acyl-carrier protein] + NADP+ <=> Acetoacetyl-[acp] + NADPH + H+ (R04533, EC 1.1.1.100). Catalysed by 3-oxoacyl-[acyl-carrier protein] reductase: fabG (RMA_1204).
Step 3: (3R)-3-Hydroxybutanoyl-[acyl-carrier protein] <=> But-2-enoyl-[acyl-carrier protein]. (3R)-3-Hydroxybutanoyl-[acyl-carrier protein] <=> But-2-enoyl-[acyl-carrier protein] + H2O (R04428, EC 4.2.1.59). Catalysed by 3-hydroxyacyl-[acyl-carrier-protein] dehydratase: fabZ (RMA_0007).
Step 4: But-2-enoyl-[acyl-carrier protein] <=> Butyryl-[acp]. Butyryl-[acp] + NAD+ <=> But-2-enoyl-[acyl-carrier protein] + NADH + H+ (R04429, EC 1.3.1.9). Catalysed by enoyl-[acyl-carrier protein] reductase I: fabI (RMA_0512). Alternatively: Butyryl-[acp] + NADP+ <=> But-2-enoyl-[acyl-carrier protein] + NADPH + H+ (R04430, EC 1.3.1.10). Catalysed by enoyl-[acyl-carrier protein] reductase I: fabI.
Step 5: Butyryl-[acp] + Malonyl-[acyl-carrier protein] => 3-Oxohexanoyl-[acp]. Butyryl-[acp] + Malonyl-[acyl-carrier protein] <=> 3-Oxohexanoyl-[acp] + CO2 + Acyl-carrier protein (R04952, EC 2.3.1.179). Catalysed by 3-oxoacyl-[acyl-carrier-protein] synthase II: fabF.
Step 6: 3-Oxohexanoyl-[acp] <=> (3R)-3-Hydroxyhexanoyl-[acyl-carrier protein]. (3R)-3-Hydroxyhexanoyl-[acyl-carrier protein] + NADP+ <=> 3-Oxohexanoyl-[acp] + NADPH + H+ (R04953, EC 1.1.1.100). Catalysed by 3-oxoacyl-[acyl-carrier protein] reductase: fabG.
Step 7: (3R)-3-Hydroxyhexanoyl-[acyl-carrier protein] <=> trans-Hex-2-enoyl-[acp]. (3R)-3-Hydroxyhexanoyl-[acyl-carrier protein] <=> trans-Hex-2-enoyl-[acp] + H2O (R04954, EC 4.2.1.59). Catalysed by 3-hydroxyacyl-[acyl-carrier-protein] dehydratase: fabZ.
Step 8: trans-Hex-2-enoyl-[acp] <=> Hexanoyl-[acp]. Hexanoyl-[acp] + NAD+ <=> trans-Hex-2-enoyl-[acp] + NADH + H+ (R04955, EC 1.3.1.9). Catalysed by enoyl-[acyl-carrier protein] reductase I: fabI. Alternatively: Hexanoyl-[acp] + NADP+ <=> trans-Hex-2-enoyl-[acp] + NADPH + H+ (R04956, EC 1.3.1.10). Catalysed by enoyl-[acyl-carrier protein] reductase I: fabI.
Step 9: Hexanoyl-[acp] + Malonyl-[acyl-carrier protein] => 3-Oxooctanoyl-[acp]. Hexanoyl-[acp] + Malonyl-[acyl-carrier protein] <=> 3-Oxooctanoyl-[acp] + CO2 + Acyl-carrier protein (R04957, EC 2.3.1.179). Catalysed by 3-oxoacyl-[acyl-carrier-protein] synthase II: fabF.
Step 10: 3-Oxooctanoyl-[acp] <=> (3R)-3-Hydroxyoctanoyl-[acyl-carrier protein]. (3R)-3-Hydroxyoctanoyl-[acyl-carrier protein] + NADP+ <=> 3-Oxooctanoyl-[acp] + NADPH + H+ (R04536, EC 1.1.1.100). Catalysed by 3-oxoacyl-[acyl-carrier protein] reductase: fabG.
Step 11: (3R)-3-Hydroxyoctanoyl-[acyl-carrier protein] <=> trans-Oct-2-enoyl-[acp]. (3R)-3-Hydroxyoctanoyl-[acyl-carrier protein] <=> trans-Oct-2-enoyl-[acp] + H2O (R04537, EC 4.2.1.59). Catalysed by 3-hydroxyacyl-[acyl-carrier-protein] dehydratase: fabZ.
Step 12: trans-Oct-2-enoyl-[acp] <=> Octanoyl-[acp]. Octanoyl-[acp] + NAD+ <=> trans-Oct-2-enoyl-[acp] + NADH + H+ (R04958, EC 1.3.1.9). Catalysed by enoyl-[acyl-carrier protein] reductase I: fabI. Alternatively: Octanoyl-[acp] + NADP+ <=> trans-Oct-2-enoyl-[acp] + NADPH + H+ (R04959, EC 1.3.1.10). Catalysed by enoyl-[acyl-carrier protein] reductase I: fabI.
Step 13: Octanoyl-[acp] + Malonyl-[acyl-carrier protein] => 3-Oxodecanoyl-[acp]. Octanoyl-[acp] + Malonyl-[acyl-carrier protein] <=> 3-Oxodecanoyl-[acp] + CO2 + Acyl-carrier protein (R04960, EC 2.3.1.179). Catalysed by 3-oxoacyl-[acyl-carrier-protein] synthase II: fabF.
Step 14: 3-Oxodecanoyl-[acp] <=> (3R)-3-Hydroxydecanoyl-[acyl-carrier protein]. (3R)-3-Hydroxydecanoyl-[acyl-carrier protein] + NADP+ <=> 3-Oxodecanoyl-[acp] + NADPH (R04534, EC 1.1.1.100). Catalysed by 3-oxoacyl-[acyl-carrier protein] reductase: fabG.
Step 15: (3R)-3-Hydroxydecanoyl-[acyl-carrier protein] <=> trans-Dec-2-enoyl-[acp]. (3R)-3-Hydroxydecanoyl-[acyl-carrier protein] <=> trans-Dec-2-enoyl-[acp] + H2O (R04535, EC 4.2.1.59). Catalysed by 3-hydroxyacyl-[acyl-carrier-protein] dehydratase: fabZ.
Step 16: trans-Dec-2-enoyl-[acp] <=> Decanoyl-[acp]. Decanoyl-[acp] + NAD+ <=> trans-Dec-2-enoyl-[acp] + NADH + H+ (R04961, EC 1.3.1.9). Catalysed by enoyl-[acyl-carrier protein] reductase I: fabI. Alternatively: Decanoyl-[acp] + NADP+ <=> trans-Dec-2-enoyl-[acp] + NADPH + H+ (R04962, EC 1.3.1.10). Catalysed by enoyl-[acyl-carrier protein] reductase I: fabI.
Step 17: Decanoyl-[acp] + Malonyl-[acyl-carrier protein] => 3-Oxododecanoyl-[acp]. Decanoyl-[acp] + Malonyl-[acyl-carrier protein] <=> 3-Oxododecanoyl-[acp] + CO2 + Acyl-carrier protein (R04963, EC 2.3.1.179). Catalysed by 3-oxoacyl-[acyl-carrier-protein] synthase II: fabF.
Step 18: 3-Oxododecanoyl-[acp] <=> (3R)-3-Hydroxydodecanoyl-[acyl-carrier protein]. (3R)-3-Hydroxydodecanoyl-[acyl-carrier protein] + NADP+ <=> 3-Oxododecanoyl-[acp] + NADPH + H+ (R04964, EC 1.1.1.100). Catalysed by 3-oxoacyl-[acyl-carrier protein] reductase: fabG.
Step 19: (3R)-3-Hydroxydodecanoyl-[acyl-carrier protein] <=> trans-Dodec-2-enoyl-[acp]. (3R)-3-Hydroxydodecanoyl-[acyl-carrier protein] <=> trans-Dodec-2-enoyl-[acp] + H2O (R04965, EC 4.2.1.59). Catalysed by 3-hydroxyacyl-[acyl-carrier-protein] dehydratase: fabZ.
Step 20: trans-Dodec-2-enoyl-[acp] <=> Dodecanoyl-[acyl-carrier protein]. Dodecanoyl-[acyl-carrier protein] + NAD+ <=> trans-Dodec-2-enoyl-[acp] + NADH + H+ (R04724, EC 1.3.1.9). Catalysed by enoyl-[acyl-carrier protein] reductase I: fabI. Alternatively: Dodecanoyl-[acyl-carrier protein] + NADP+ <=> trans-Dodec-2-enoyl-[acp] + NADPH + H+ (R04725, EC 1.3.1.10). Catalysed by enoyl-[acyl-carrier protein] reductase I: fabI.
Step 21: Dodecanoyl-[acyl-carrier protein] + Malonyl-[acyl-carrier protein] => 3-Oxotetradecanoyl-[acp]. Dodecanoyl-[acyl-carrier protein] + Malonyl-[acyl-carrier protein] <=> 3-Oxotetradecanoyl-[acp] + CO2 + Acyl-carrier protein (R04726, EC 2.3.1.179). Catalysed by 3-oxoacyl-[acyl-carrier-protein] synthase II: fabF.
Step 22: 3-Oxotetradecanoyl-[acp] <=> (3R)-3-Hydroxytetradecanoyl-[acyl-carrier protein]. (3R)-3-Hydroxytetradecanoyl-[acyl-carrier protein] + NADP+ <=> 3-Oxotetradecanoyl-[acp] + NADPH + H+ (R04566, EC 1.1.1.100). Catalysed by 3-oxoacyl-[acyl-carrier protein] reductase: fabG.
Step 23: (3R)-3-Hydroxytetradecanoyl-[acyl-carrier protein] <=> trans-Tetradec-2-enoyl-[acp]. (3R)-3-Hydroxytetradecanoyl-[acyl-carrier protein] <=> trans-Tetradec-2-enoyl-[acp] + H2O (R04568, EC 4.2.1.59). Catalysed by 3-hydroxyacyl-[acyl-carrier-protein] dehydratase: fabZ.
Step 24: trans-Tetradec-2-enoyl-[acp] <=> Tetradecanoyl-[acp]. Tetradecanoyl-[acp] + NAD+ <=> trans-Tetradec-2-enoyl-[acp] + NADH + H+ (R04966, EC 1.3.1.9). Catalysed by enoyl-[acyl-carrier protein] reductase I: fabI. Alternatively: Tetradecanoyl-[acp] + NADP+ <=> trans-Tetradec-2-enoyl-[acp] + NADPH + H+ (R04967, EC 1.3.1.10). Catalysed by enoyl-[acyl-carrier protein] reductase I: fabI.
Step 25: Tetradecanoyl-[acp] + Malonyl-[acyl-carrier protein] => 3-Oxohexadecanoyl-[acp]. Tetradecanoyl-[acp] + Malonyl-[acyl-carrier protein] <=> 3-Oxohexadecanoyl-[acp] + CO2 + Acyl-carrier protein (R04968, EC 2.3.1.179). Catalysed by 3-oxoacyl-[acyl-carrier-protein] synthase II: fabF.
Step 26: 3-Oxohexadecanoyl-[acp] <=> (3R)-3-Hydroxypalmitoyl-[acyl-carrier protein]. (3R)-3-Hydroxypalmitoyl-[acyl-carrier protein] + NADP+ <=> 3-Oxohexadecanoyl-[acp] + NADPH + H+ (R04543, EC 1.1.1.100). Catalysed by 3-oxoacyl-[acyl-carrier protein] reductase: fabG.
Step 27: (3R)-3-Hydroxypalmitoyl-[acyl-carrier protein] <=> trans-Hexadec-2-enoyl-[acp]. (3R)-3-Hydroxypalmitoyl-[acyl-carrier protein] <=> trans-Hexadec-2-enoyl-[acp] + H2O (R04544, EC 4.2.1.59). Catalysed by 3-hydroxyacyl-[acyl-carrier-protein] dehydratase: fabZ.
Step 28: trans-Hexadec-2-enoyl-[acp] <=> Hexadecanoyl-[acp]. Hexadecanoyl-[acp] + NAD+ <=> trans-Hexadec-2-enoyl-[acp] + NADH + H+ (R04969, EC 1.3.1.9). Catalysed by enoyl-[acyl-carrier protein] reductase I: fabI. Alternatively: Hexadecanoyl-[acp] + NADP+ <=> trans-Hexadec-2-enoyl-[acp] + NADPH + H+ (R04970, EC 1.3.1.10). Catalysed by enoyl-[acyl-carrier protein] reductase I: fabI.

## Reaction sequence 2 (genes listed for only part of it)
Step 1: Acetyl-CoA <=> Malonyl-CoA. Reaction R00742. No gene is listed for this step.
Step 2: Malonyl-CoA => Malonyl-[acyl-carrier protein]. Malonyl-CoA + Acyl-carrier protein <=> CoA + Malonyl-[acyl-carrier protein] (R01626, EC 2.3.1.39). Catalysed by [acyl-carrier-protein] S-malonyltransferase: fabD (RMA_1152).
Step 3: From the substrate of step 1: Acetyl-CoA => Acetyl-[acyl-carrier protein]. Reaction R01624. No gene is listed for this step.
Step 4: Acetyl-[acyl-carrier protein] + Malonyl-[acyl-carrier protein] => Acetoacetyl-[acp]. Reaction R04355 (fabF), as in step 1 of reaction sequence 1.
* Alternative to steps 3-4: Acetyl-CoA + Malonyl-[acyl-carrier protein] => Acetoacetyl-[acp]. Acetyl-CoA + Malonyl-[acyl-carrier protein] <=> Acetoacetyl-[acp] + CoA + CO2 (R10707, EC 2.3.1.180). Catalysed by 3-oxoacyl-[acyl-carrier-protein] synthase III: fabH (RMA_1216).

## Further reactions
* Acyl-[acyl-carrier protein] + Malonyl-[acyl-carrier protein] => 3-Oxoacyl-[acyl-carrier protein]. Acyl-[acyl-carrier protein] + Malonyl-[acyl-carrier protein] <=> 3-Oxoacyl-[acyl-carrier protein] + CO2 + Acyl-carrier protein (R02768, EC 2.3.1.179). Catalysed by 3-oxoacyl-[acyl-carrier-protein] synthase II: fabF.
* 3-Oxoacyl-[acyl-carrier protein] <=> (3R)-3-Hydroxyacyl-[acyl-carrier protein]. (3R)-3-Hydroxyacyl-[acyl-carrier protein] + NADP+ <=> 3-Oxoacyl-[acyl-carrier protein] + NADPH + H+ (R02767, EC 1.1.1.100). Catalysed by 3-oxoacyl-[acyl-carrier protein] reductase: fabG.
* (3R)-3-Hydroxyacyl-[acyl-carrier protein] <=> trans-2,3-Dehydroacyl-[acyl-carrier protein]. (3R)-3-Hydroxyacyl-[acyl-carrier protein] <=> trans-2,3-Dehydroacyl-[acyl-carrier protein] + H2O (R10208, EC 4.2.1.59). Catalysed by 3-hydroxyacyl-[acyl-carrier-protein] dehydratase: fabZ.
* trans-2,3-Dehydroacyl-[acyl-carrier protein] <=> Acyl-[acyl-carrier protein]. Acyl-[acyl-carrier protein] + NAD+ <=> trans-2,3-Dehydroacyl-[acyl-carrier protein] + NADH + H+ (R01403, EC 1.3.1.9). Catalysed by enoyl-[acyl-carrier protein] reductase I: fabI.
* trans-2,3-Dehydroacyl-[acyl-carrier protein] <=> Acyl-[acyl-carrier protein]. Acyl-[acyl-carrier protein] + NADP+ <=> trans-2,3-Dehydroacyl-[acyl-carrier protein] + NADPH + H+ (R01404, EC 1.3.1.10). Catalysed by enoyl-[acyl-carrier protein] reductase I: fabI.
* Hexadecanoyl-[acp] + Malonyl-[acyl-carrier protein] => 3-Oxostearoyl-[acp]. Hexadecanoyl-[acp] + Malonyl-[acyl-carrier protein] <=> 3-Oxostearoyl-[acp] + Acyl-carrier protein + CO2 (R07762, EC 2.3.1.179). Catalysed by 3-oxoacyl-[acyl-carrier-protein] synthase II: fabF.
* 3-Oxostearoyl-[acp] <=> (3R)-3-Hydroxyoctadecanoyl-[acyl-carrier protein]. 3-Oxostearoyl-[acp] + NADPH + H+ <=> (3R)-3-Hydroxyoctadecanoyl-[acyl-carrier protein] + NADP+ (R07763, EC 1.1.1.100). Catalysed by 3-oxoacyl-[acyl-carrier protein] reductase: fabG.
* (3R)-3-Hydroxyoctadecanoyl-[acyl-carrier protein] <=> (2E)-Octadecenoyl-[acp]. (3R)-3-Hydroxyoctadecanoyl-[acyl-carrier protein] <=> (2E)-Octadecenoyl-[acp] + H2O (R07764, EC 2.3.1.-, 4.2.1.-). Catalysed by 3-hydroxyacyl-[acyl-carrier-protein] dehydratase: fabZ.
* (2E)-Octadecenoyl-[acp] <=> Octadecanoyl-[acyl-carrier protein]. (2E)-Octadecenoyl-[acp] + NADH + H+ <=> Octadecanoyl-[acyl-carrier protein] + NAD+ (R07765, EC 1.3.1.9). Catalysed by enoyl-[acyl-carrier protein] reductase I: fabI.

Name of this pathway: Fatty acid biosynthesis - Rickettsia massiliae MTU5
KEGG pathway rms00061
Class: Metabolism > Lipid metabolism

## Modules complete in this genome
* Fatty acid biosynthesis, elongation (M00083)
